L-lysine degradation via saccharopine pathway in Urocolius indicus

Class: Amino-acid degradation. Proteins placed by automatic annotation (unreviewed entries).

Other members. Genes: Aass (UROIND_R04504, A0A852KQC7), Dlst (UROIND_R14524, A0A852L0C8)
